L-leucine degradation in Rhodamnia argentea

Class: Amino-acid degradation. Proteins placed by automatic annotation (unreviewed entries).

Sub-pathway: (S)-3-hydroxy-3-methylglutaryl-CoA from 3-isovaleryl-CoA
Step 2 of 3: methylcrotonoyl-CoA carboxylase (EC 6.4.1.4). Genes: LOC115737150 (A0A8B8NSZ2)
  3-methylbut-2-enoyl-CoA + hydrogencarbonate + ATP = 3-methyl-(2E)-glutaconyl-CoA + ADP + phosphate + H(+) [RHEA:13589]
